# Terpenoid backbone biosynthesis - Aspergillus flavus
KEGG pathway afv00900
Organism: Aspergillus flavus (Eukaryotes > Fungi > Ascomycetes > Eurotiomycetes)
The steps and any description are KEGG's general ones. This genome's genes are matched to them by orthology.
Class: Metabolism > Metabolism of terpenoids and polyketides

Terpenoids, also known as isoprenoids, are a large class of natural products consisting of isoprene (C5) units. There are two biosynthetic pathways, the mevalonate pathway and the non-mevalonate pathway or the MEP/DOXP pathway, for the terpenoid building blocks: isopentenyl diphosphate (IPP) and dimethylallyl diphosphate (DMAPP). The action of prenyltransferases then generates higher-order building blocks: geranyl diphosphate (GPP), farsenyl diphosphate (FPP), and geranylgeranyl diphosphate (GGPP), which are the precursors of monoterpenoids (C10), sesquiterpenoids (C15), and diterpenoids (C20), respectively. Condensation of these building blocks gives rise to the precursors of sterols (C30) and carotenoids (C40). The MEP/DOXP pathway is absent in higher animals and fungi, but in green plants the MEP/DOXP and mevalonate pathways co-exist in separate cellular compartments. The MEP/DOXP pathway, operating in the plastids, is responsible for the formation of essential oil monoterpenes and linalyl acetate, some sesquiterpenes, diterpenes, and carotenoids and phytol. The mevalonate pathway, operating in the cytosol, gives rise to triterpenes, sterols, and most sesquiterpenes.

C5 isoprenoid biosynthesis, mevalonate pathway (module M00095, complete in this genome):
Step 1: Acetyl-CoA <=> Acetoacetyl-CoA. 2 Acetyl-CoA <=> CoA + Acetoacetyl-CoA (R00238, EC 2.3.1.9). Catalysed by acetyl-CoA C-acetyltransferase: AFLA_013127, AFLA_013512.
Step 2: Acetoacetyl-CoA + Acetyl-CoA => (S)-3-Hydroxy-3-methylglutaryl-CoA. (S)-3-Hydroxy-3-methylglutaryl-CoA + CoA <=> Acetyl-CoA + H2O + Acetoacetyl-CoA (R01978, EC 2.3.3.10). Catalysed by hydroxymethylglutaryl-CoA synthase: AFLA_001072, AFLA_013968.
Step 3: (S)-3-Hydroxy-3-methylglutaryl-CoA => (R)-Mevalonate. (R)-Mevalonate + CoA + 2 NADP+ <=> (S)-3-Hydroxy-3-methylglutaryl-CoA + 2 NADPH + 2 H+ (R02082, EC 1.1.1.34). Catalysed by hydroxymethylglutaryl-CoA reductase (NADPH): AFLA_009435, AFLA_013213.
Step 4: (R)-Mevalonate => (R)-5-Phosphomevalonate. ATP + (R)-Mevalonate <=> ADP + (R)-5-Phosphomevalonate (R02245, EC 2.7.1.36). Catalysed by mevalonate kinase: AFLA_007139.
Step 5: (R)-5-Phosphomevalonate => (R)-5-Diphosphomevalonate. ATP + (R)-5-Phosphomevalonate <=> ADP + (R)-5-Diphosphomevalonate (R03245, EC 2.7.4.2). Catalysed by phosphomevalonate kinase: AFLA_013949.
Step 6: (R)-5-Diphosphomevalonate => Isopentenyl diphosphate. ATP + (R)-5-Diphosphomevalonate <=> ADP + Orthophosphate + Isopentenyl diphosphate + CO2 (R01121, EC 4.1.1.33). Catalysed by diphosphomevalonate decarboxylase: AFLA_007214.
Step 7: Isopentenyl diphosphate <=> Dimethylallyl diphosphate (R01123, EC 5.3.3.2). Catalysed by isopentenyl-diphosphate Delta-isomerase: AFLA_006845.

C10-C20 isoprenoid biosynthesis, non-plant eukaryotes (module M00367, complete in this genome):
Step 1: Dimethylallyl diphosphate + Isopentenyl diphosphate => Geranyl diphosphate. Dimethylallyl diphosphate + Isopentenyl diphosphate <=> Diphosphate + Geranyl diphosphate (R01658, EC 2.5.1.1). Catalysed by farnesyl diphosphate synthase: AFLA_011803; geranylgeranyl diphosphate synthase, type III: AFLA_000006, AFLA_002292, AFLA_002401, AFLA_006434, AFLA_008615, AFLA_009279, AFLA_011268.
Step 2: Geranyl diphosphate + Isopentenyl diphosphate => trans,trans-Farnesyl diphosphate. Geranyl diphosphate + Isopentenyl diphosphate <=> Diphosphate + trans,trans-Farnesyl diphosphate (R02003, EC 2.5.1.10). Catalysed by farnesyl diphosphate synthase: AFLA_011803; geranylgeranyl diphosphate synthase, type III: AFLA_000006, AFLA_002292, AFLA_002401, AFLA_006434, AFLA_008615, AFLA_009279, AFLA_011268.
Step 3: trans,trans-Farnesyl diphosphate + Isopentenyl diphosphate => Geranylgeranyl diphosphate. trans,trans-Farnesyl diphosphate + Isopentenyl diphosphate <=> Diphosphate + Geranylgeranyl diphosphate (R02061, EC 2.5.1.29). Catalysed by geranylgeranyl diphosphate synthase, type III: AFLA_000006, AFLA_002292, AFLA_002401, AFLA_006434, AFLA_008615, AFLA_009279, AFLA_011268.

Further reactions:
trans-Anhydromevalonate 5-phosphate => Isopentenyl phosphate. trans-Anhydromevalonate 5-phosphate <=> Isopentenyl phosphate + CO2 (R12895, EC 4.1.1.126). Catalysed by flavin prenyltransferase: AFLA_001268, AFLA_008429.
2-C-Methyl-D-erythritol 4-phosphate => 4-(Cytidine 5'-diphospho)-2-C-methyl-D-erythritol. 2-C-Methyl-D-erythritol 4-phosphate + CTP <=> 4-(Cytidine 5'-diphospho)-2-C-methyl-D-erythritol + Diphosphate (R05633, EC 2.7.7.60). Catalysed by 2-C-methyl-D-erythritol 4-phosphate cytidylyltransferase: AFLA_009764.
trans,trans-Farnesyl diphosphate => ditrans,polycis-Polyprenyl diphosphate. trans,trans-Farnesyl diphosphate + n Isopentenyl diphosphate <=> ditrans,polycis-Polyprenyl diphosphate + n Diphosphate (R05556, EC 2.5.1.87). Catalysed by ditrans,polycis-polyprenyl diphosphate synthase: AFLA_000586, AFLA_012428; dehydrodolichyl diphosphate syntase complex subunit NUS1: AFLA_014275.
trans,trans-Farnesyl diphosphate => all-trans-Hexaprenyl diphosphate. trans,trans-Farnesyl diphosphate + 3 Isopentenyl diphosphate <=> all-trans-Hexaprenyl diphosphate + 3 Diphosphate (R09245, EC 2.5.1.83). Catalysed by hexaprenyl diphosphate synthase: AFLA_010570.
trans,trans-Farnesyl diphosphate => S-Farnesyl protein. trans,trans-Farnesyl diphosphate + Protein-cysteine <=> S-Farnesyl protein + Diphosphate (R09844, EC 2.5.1.58). Catalysed by protein farnesyltransferase subunit beta: AFLA_000479; protein farnesyltransferase/geranylgeranyltransferase type-1 subunit alpha: AFLA_007137.
S-Farnesyl protein => Protein C-terminal S-farnesyl-L-cysteine. S-Farnesyl protein + H2O <=> Protein C-terminal S-farnesyl-L-cysteine + Peptide (R09845, EC 3.4.24.84). Catalysed by STE24 endopeptidase: AFLA_007165; intramembrane prenyl-peptidase: AFLA_004538.
Protein C-terminal S-farnesyl-L-cysteine => Protein C-terminal S-farnesyl-L-cysteine methyl ester. S-Adenosyl-L-methionine + Protein C-terminal S-farnesyl-L-cysteine <=> S-Adenosyl-L-homocysteine + Protein C-terminal S-farnesyl-L-cysteine methyl ester (R04496, EC 2.1.1.100). Catalysed by protein-S-isoprenylcysteine O-methyltransferase: AFLA_008250.
Farnesylcysteine => 2-trans,6-trans-Farnesal. Farnesylcysteine + Oxygen + H2O <=> 2-trans,6-trans-Farnesal + L-Cysteine + Hydrogen peroxide (R09562, EC 1.8.3.5, 1.8.3.6). Catalysed by prenylcysteine oxidase / farnesylcysteine lyase: AFLA_004128.
Geranylgeranyl diphosphate => all-trans-Hexaprenyl diphosphate. Geranylgeranyl diphosphate + 2 Isopentenyl diphosphate <=> all-trans-Hexaprenyl diphosphate + 2 Diphosphate (R09246, EC 2.5.1.82). Catalysed by hexaprenyl diphosphate synthase: AFLA_010570.

Modules complete in this genome:
C10-C20 isoprenoid biosynthesis, non-plant eukaryotes (M00367)
C5 isoprenoid biosynthesis, mevalonate pathway (M00095)
